A KEGG organism pathway
Organism: Alkalitalea saponilacus (Prokaryotes > Bacteria > Bacteroidota > Alkalitalea)
Genes are placed on KEGG's reference pathway by orthology. The organism may not use every step.
Only part of this genome's gene assignments is listed here.

## Reaction sequence 1
(1) Chorismate => Anthranilate. Chorismate + Ammonia <=> Anthranilate + Pyruvate + H2O (R00985, EC 4.1.3.27). Catalysed by anthranilate synthase component I: CDL62_05130; anthranilate synthase component II: CDL62_05125. Alternatively: Chorismate + L-Glutamine <=> Anthranilate + Pyruvate + L-Glutamate (R00986, EC 4.1.3.27). Catalysed by anthranilate synthase component I: CDL62_05130; anthranilate synthase component II: CDL62_05125.
(2) Anthranilate <=> N-(5-Phospho-D-ribosyl)anthranilate. N-(5-Phospho-D-ribosyl)anthranilate + Diphosphate <=> Anthranilate + 5-Phospho-alpha-D-ribose 1-diphosphate (R01073, EC 2.4.2.18). Catalysed by anthranilate phosphoribosyltransferase: trpD (CDL62_05120).
(3) N-(5-Phospho-D-ribosyl)anthranilate <=> 1-(2-Carboxyphenylamino)-1-deoxy-D-ribulose 5-phosphate (R03509, EC 5.3.1.24). Catalysed by phosphoribosylanthranilate isomerase: CDL62_05025.
(4) 1-(2-Carboxyphenylamino)-1-deoxy-D-ribulose 5-phosphate <=> Indoleglycerol phosphate. 1-(2-Carboxyphenylamino)-1-deoxy-D-ribulose 5-phosphate <=> Indoleglycerol phosphate + CO2 + H2O (R03508, EC 4.1.1.48). Catalysed by indole-3-glycerol phosphate synthase: CDL62_05030.
(5) Indoleglycerol phosphate <=> L-Tryptophan. L-Serine + Indoleglycerol phosphate <=> L-Tryptophan + D-Glyceraldehyde 3-phosphate + H2O (R02722, EC 4.2.1.20). Catalysed by tryptophan synthase alpha chain: CDL62_05015; tryptophan synthase beta chain: trpB (CDL62_05020), trpB (CDL62_12455).

## Reaction sequence 2 (genes listed for only part of it)
(1) Phosphoenolpyruvate + D-Erythrose 4-phosphate => 2-Dehydro-3-deoxy-D-arabino-heptonate 7-phosphate. Reaction R01826.
(2) 2-Dehydro-3-deoxy-D-arabino-heptonate 7-phosphate => 3-Dehydroquinate. 2-Dehydro-3-deoxy-D-arabino-heptonate 7-phosphate <=> 3-Dehydroquinate + Orthophosphate (R03083, EC 4.2.3.4). Catalysed by 3-dehydroquinate synthase: aroB (CDL62_10665).
(3) 3-Dehydroquinate <=> 3-Dehydroshikimate. 3-Dehydroquinate <=> 3-Dehydroshikimate + H2O (R03084, EC 4.2.1.10). Catalysed by 3-dehydroquinate dehydratase II: aroQ (CDL62_17535).
(4) 3-Dehydroshikimate <=> Shikimate. Reaction R02413.
(5) Shikimate => Shikimate 3-phosphate. ATP + Shikimate <=> ADP + Shikimate 3-phosphate (R02412, EC 2.7.1.71). Catalysed by shikimate kinase: CDL62_06445.
(6) Shikimate 3-phosphate <=> 5-O-(1-Carboxyvinyl)-3-phosphoshikimate. Phosphoenolpyruvate + Shikimate 3-phosphate <=> Orthophosphate + 5-O-(1-Carboxyvinyl)-3-phosphoshikimate (R03460, EC 2.5.1.19). Catalysed by 3-phosphoshikimate 1-carboxyvinyltransferase: CDL62_10660.
(7) 5-O-(1-Carboxyvinyl)-3-phosphoshikimate => Chorismate. 5-O-(1-Carboxyvinyl)-3-phosphoshikimate <=> Chorismate + Orthophosphate (R01714, EC 4.2.3.5). Catalysed by chorismate synthase: CDL62_18035.

## Reaction sequence 3
(1) Chorismate <=> Prephenate (R01715, EC 5.4.99.5). Catalysed by chorismate mutase: CDL62_02660.
(2) Prephenate => Phenylpyruvate. Prephenate <=> Phenylpyruvate + H2O + CO2 (R01373, EC 4.2.1.51). Catalysed by prephenate dehydratase: CDL62_02670.
(3) Phenylpyruvate <=> L-Phenylalanine. L-Phenylalanine + 2-Oxoglutarate <=> Phenylpyruvate + L-Glutamate (R00694, EC 2.6.1.1, 2.6.1.9). Catalysed by aspartate aminotransferase: CDL62_05340; histidinol-phosphate aminotransferase: hisC (CDL62_05730).

## Further reactions
  3-(4-Hydroxyphenyl)pyruvate <=> L-Tyrosine. L-Tyrosine + 2-Oxoglutarate <=> 3-(4-Hydroxyphenyl)pyruvate + L-Glutamate (R00734, EC 2.6.1.1, 2.6.1.9). Catalysed by aspartate aminotransferase: CDL62_05340; histidinol-phosphate aminotransferase: hisC.
  L-Arogenate => L-Phenylalanine. L-Arogenate <=> L-Phenylalanine + H2O + CO2 (R00691, EC 4.2.1.51). Catalysed by prephenate dehydratase: CDL62_02670.
  Indoleglycerol phosphate <=> Indole. Indoleglycerol phosphate <=> Indole + D-Glyceraldehyde 3-phosphate (R02340, EC 4.2.1.20). Catalysed by tryptophan synthase alpha chain: CDL62_05015; tryptophan synthase beta chain: trpB.
  Indole => L-Tryptophan. L-Serine + Indole <=> L-Tryptophan + H2O (R00674, EC 4.2.1.20). Catalysed by tryptophan synthase alpha chain: CDL62_05015; tryptophan synthase beta chain: trpB.

This pathway is Phenylalanine, tyrosine and tryptophan biosynthesis - Alkalitalea saponilacus.
KEGG pathway asx00400
Class: Metabolism > Amino acid metabolism

## Modules complete in this genome
  Tryptophan biosynthesis, chorismate => tryptophan (M00023)
